Organism: Acetatifactor muris. Proteins placed by automatic annotation (unreviewed entries).

Sub-pathway: thiamine phosphate from 4-amino-2-methyl-5-diphosphomethylpyrimidine and 4-methyl-5-(2-phosphoethyl)-thiazole
Step 1 of 1: thiamine phosphate synthase (EC 2.5.1.3). Genes: thiE (AMURIS_03079, A0A2K4ZIX2)
  4-methyl-5-(2-phosphooxyethyl)-thiazole + 4-amino-2-methyl-5-(diphosphooxymethyl)pyrimidine + H(+) = thiamine phosphate + diphosphate [RHEA:22328]
  2-(2-carboxy-4-methylthiazol-5-yl)ethyl phosphate + 4-amino-2-methyl-5-(diphosphooxymethyl)pyrimidine + 2 H(+) = thiamine phosphate + CO2 + diphosphate [RHEA:47848]
  2-[(2R,5Z)-2-carboxy-4-methylthiazol-5(2H)-ylidene]ethyl phosphate + 4-amino-2-methyl-5-(diphosphooxymethyl)pyrimidine + 2 H(+) = thiamine phosphate + CO2 + diphosphate [RHEA:47844]

Not placed at a step:
Member: tRNA uracil 4-sulfurtransferase (EC 2.8.1.4). Genes: thiI (AMURIS_00444, A0A2K4ZBA6)
  [ThiI sulfur-carrier protein]-S-sulfanyl-L-cysteine + a uridine in tRNA + 2 reduced [2Fe-2S]-[ferredoxin] + ATP + H(+) = [ThiI sulfur-carrier protein]-L-cysteine + a 4-thiouridine in tRNA + 2 oxidized [2Fe-2S]-[ferredoxin] + AMP + diphosphate [RHEA:24176]
  [ThiS sulfur-carrier protein]-C-terminal Gly-Gly-AMP + S-sulfanyl-L-cysteinyl-[cysteine desulfurase] + AH2 = [ThiS sulfur-carrier protein]-C-terminal-Gly-aminoethanethioate + L-cysteinyl-[cysteine desulfurase] + A + AMP + 2 H(+) [RHEA:43340]

Pathway: thiamine diphosphate biosynthesis (cofactor biosynthesis) in Acetatifactor muris.
